Organism: Miscanthus sinensis
Source: MapMan bin assignment (PLAZA 5.0)

Genes assigned to this bin (8):
MisinT135000, Misin16G156000, Misin17G166700, Misin07G180300, Misin08G010300, Misin07G012800, Misin03G287800, Misin04G311900

MapMan bin: Nutrient uptake > metal homeostasis > iron > regulation > signal transduction factor (PRI1)
Identifier: 25.4.2.1.2
Parent bin: Nutrient uptake > metal homeostasis > iron > regulation
